Organism: Mus musculus (translated from human by orthology)

Regulation collected from pathway and interaction resources:
Cdk8 (Cyclin-dependent kinase 8) inhibits [this gene product] [HINT, REACH, SIGNOR; PMID 19047373, 20098423, 23746844, 26496610, 29568061, 32707033, 33961781, 33444446, 29212878]
Fbxw7 inhibits [this gene product] [SIGNOR; PMID 23322298]
E2f4 (Transcription factor E2F4) regulates transcription of [this gene product] [HTRIdb; PMID 17531812]
Foxp3 (Forkhead box protein P3) regulates transcription of [this gene product] [HTRIdb; PMID 20554955]
Binding partners, no direction known: Ccnc [HINT, SPIKE; PMID 19047373, 33961781, 17290221]; Cdk19 [HINT, SPIKE; PMID 23746844, 32707033, 33961781, 17145710]; Med10 [HINT, SPIKE; PMID 14576168, 15175163, 33961781, 35271311, 17145710]; Med12 [HINT, HPRD; PMID 26496610, 33961781, 15175163]; Med23 [HINT, HPRD, IntAct, SPIKE; PMID 33961781, 12421765, 17145710]; Med26 [HINT, SPIKE; PMID 15175163, 21729782, 17145710]; Med29 [HINT, SPIKE; PMID 15175163, 15989967, 33961781, 35271311, 17145710]; Med4 [HINT, Lit-BM-17; PMID 25281560, 33961781, 35271311, 12421765]; Med9 [HINT, HPRD, SPIKE; PMID 14638676, 15175163, 35271311, 17145710]

Target: Med13
Identifier: Q5SWW4
Protein name: Mediator of RNA polymerase II transcription subunit 13